Organism: Rivibacter subsaxonicus. Proteins placed by automatic annotation (unreviewed entries).

Member: phosphogluconate dehydratase (EC 4.2.1.12). Genes: edd (EV670_3594, A0A4Q7VB44)
  6-phospho-D-gluconate = 2-dehydro-3-deoxy-6-phospho-D-gluconate + H2O [RHEA:17277]

Pathway: Entner-Doudoroff pathway (carbohydrate metabolism) in Rivibacter subsaxonicus.
